Organism: Pteropus alecto. Proteins placed by automatic annotation (unreviewed entries).

Sub-pathway: myo-inositol from D-glucose 6-phosphate
Step 1 of 2: inositol-3-phosphate synthase (EC 5.5.1.4). Genes: PAL_GLEAN10006691 (L5L7E3)
  D-glucose 6-phosphate = 1D-myo-inositol 3-phosphate [RHEA:10716]
Step 2 of 2: inositol-phosphate phosphatase (EC 3.1.3.25); D-galactose 1-phosphate phosphatase (EC 3.1.3.94). Genes: PAL_GLEAN10003860 (L5KV36)
  a myo-inositol phosphate + H2O = myo-inositol + phosphate [RHEA:24056]
  alpha-D-galactose 1-phosphate + H2O = D-galactose + phosphate [RHEA:29315]
  scyllo-inositol 1-phosphate + H2O = scyllo-inositol + phosphate [RHEA:82131]
  beta-D-fructose 1-phosphate + H2O = D-fructose + phosphate [RHEA:35603]
  D-glucose 6-phosphate + H2O = D-glucose + phosphate [RHEA:16689]
Step 2 of 2: inositol-phosphate phosphatase (EC 3.1.3.25); D-galactose 1-phosphate phosphatase (EC 3.1.3.94). Genes: PAL_GLEAN10019400 (L5JVW5)
  a myo-inositol phosphate + H2O = myo-inositol + phosphate [RHEA:24056]
  1D-myo-inositol 4-phosphate + H2O = myo-inositol + phosphate [RHEA:30735]
  1D-myo-inositol 1-phosphate + H2O = myo-inositol + phosphate [RHEA:27670]
  alpha-D-glucose 1-phosphate + H2O = D-glucose + phosphate [RHEA:19933]
  1D-myo-inositol 2-phosphate + H2O = myo-inositol + phosphate [RHEA:44152]
  alpha-D-galactose 1-phosphate + H2O = D-galactose + phosphate [RHEA:29315]
  1D-myo-inositol 6-phosphate + H2O = myo-inositol + phosphate [RHEA:44160]
  glycerol 2-phosphate + H2O = glycerol + phosphate [RHEA:13105]
  adenosine 2'-phosphate + H2O = adenosine + phosphate [RHEA:37343]
  1D-myo-inositol 3-phosphate + H2O = myo-inositol + phosphate [RHEA:30739]
  1D-myo-inositol 5-phosphate + H2O = myo-inositol + phosphate [RHEA:44156]
  scyllo-inositol 1-phosphate + H2O = scyllo-inositol + phosphate [RHEA:82131]
  D-glucose 6-phosphate + H2O = D-glucose + phosphate [RHEA:16689]
  beta-D-fructose 1-phosphate + H2O = D-fructose + phosphate [RHEA:35603]

Pathway: myo-inositol biosynthesis (polyol metabolism) in Pteropus alecto.
